Organism: Vallitalea guaymasensis Ra1766G1, genome GCF_018141425.1 (Clostridia); 19 of 24 orthologous groups of one pathway present.

- CobF, Precorrin-2 methylase (COG2243; EC 2.1.1.130): HYG85_RS03970 (WP_212692382.1, 225 aa)
- CobJ, Precorrin-3B methylase (COG1010; EC 2.1.1.131): HYG85_RS17340 (WP_212690715.1, 246 aa)
- CobM, Precorrin-4 methylase (COG2875; EC 2.1.1.133;EC 2.1.1.271): HYG85_RS17335 (WP_212690714.1, 255 aa)
- CobK, Precorrin-6x reductase (COG2099; EC 1.3.1.54): HYG85_RS17345 (WP_212690716.1, 253 aa)
- CobL, Precorrin-6B methylase 1 (COG2241; EC 2.1.1.132): HYG85_RS17325 (WP_212690712.1, 207 aa)
- CobL, Precorrin-6B methylase 2 (COG2242; EC 2.1.1.132): HYG85_RS17330 (WP_212690713.1, 193 aa)
- CobH, Precorrin-8X methylmutase CbiC/CobH (COG2082; EC 5.4.99.61): HYG85_RS17315 (WP_212690710.1, 214 aa)
- CobB, Cobyrinic acid a,c-diamide synthase (COG1797; EC 6.3.5.9;EC6.3.5.11): HYG85_RS17310 (WP_212690709.1, 458 aa)
- CobN, Cobalamin biosynthesis protein CobN, Mg-chelatase (COG1429; EC 6.6.1.2): HYG85_RS14445 (WP_212690262.1, 1247 aa)
- BtuR, ATP:corrinoid adenosyltransferase (COG2109; EC 2.5.1.17): HYG85_RS17355 (WP_113674292.1, 180 aa)
- PduO, Cob(II)alamin adenosyltransferase (COG2096; EC 2.5.1.17): HYG85_RS06910 (WP_212692852.1, 323 aa)
- CobQ, Cobyric acid synthase (COG1492; EC 6.3.5.10): HYG85_RS14490 (WP_212690269.1, 495 aa)
- CbiB, Cobalamin biosynthesis protein CobD/CbiB (COG1270; EC 6.3.1.10): HYG85_RS14495 (WP_276515000.1, 324 aa)
- CobU, Adenosyl cobinamide kinase/adenosyl cobinamide phosphate guanylyltransferase (COG2087; EC 2.7.7.62;EC 2.7.1.156): HYG85_RS14505 (WP_244971201.1, 188 aa)
- CobS, Cobalamin synthase CobS (adenosylcobinamide-GDP ribazoletransferase) (COG0368; EC 2.7.8.26): HYG85_RS14510 (WP_212690271.1, 242 aa)
- CbiK, Cobalamin biosynthesis protein CbiK, Co2+ chelatase (COG4822; EC 4.99.1.3): HYG85_RS17305 (WP_212690708.1, 258 aa)
- CbiG, Cobalt-precorrin 5A hydrolase (COG2073; EC 3.7.1.12): HYG85_RS17350 (WP_212690717.1, 351 aa)
- CbiD, Cobalt-precorrin-5B methyltransferase (COG1903; EC 2.1.1.195): HYG85_RS17320 (WP_212690711.1, 373 aa)
- CobT, NaMN:DMB phosphoribosyltransferase (COG2038; EC 2.4.2.21): HYG85_RS09885 (WP_212693320.1, 355 aa)
Not found in this genome: CysG (COG0007), CobT2 (COG4547), CobY (COG2266), SirB (COG2138), CbiZ (COG1865)

Pathway or system: Cobalamine/B12 biosynthesis.
